A KEGG organism pathway
Organism: Benincasa hispida (wax gourd) (Eukaryotes > Plants > Eudicots > Cucumber family)
Projected from a reference pathway through KEGG orthologs, so not all of it need apply to this organism.

## Reaction sequence 1
1. Propanoyl-CoA <=> Propenoyl-CoA. Propanoyl-CoA + Oxygen <=> Propenoyl-CoA + Hydrogen peroxide (R12356, EC 1.3.3.6). Catalysed by acyl-CoA oxidase: ACX2 (120091150), 120067915, ACX4 (120092092), 120092948, 120068912, 120089524.
2. Propenoyl-CoA <=> 3-Hydroxypropionyl-CoA. 3-Hydroxypropionyl-CoA <=> Propenoyl-CoA + H2O (R03045, EC 4.2.1.17). Catalysed by enoyl-CoA hydratase: ECHIA (120068458).
3. 3-Hydroxypropionyl-CoA => 3-Hydroxypropanoate. 3-Hydroxypropanoate + CoA <=> 3-Hydroxypropionyl-CoA + H2O (R03158, EC 3.1.2.4). Catalysed by 3-hydroxyisobutyryl-CoA hydrolase: 120080280, 120071441, 120084880, 120084983, 120085386.
4. 3-Hydroxypropanoate <=> 3-Oxopropanoate. 3-Hydroxypropanoate + NAD+ <=> 3-Oxopropanoate + NADH + H+ (R01608, EC 1.1.1.59). Catalysed by 3-hydroxyisobutyrate/3-hydroxypropionate dehydrogenase: 120083003.
5. 3-Oxopropanoate => Acetyl-CoA. 3-Oxopropanoate + CoA + NAD+ <=> Acetyl-CoA + CO2 + NADH + H+ (R00705, EC 1.2.1.18, 1.2.1.27). Catalysed by malonate-semialdehyde dehydrogenase (acetylating) / methylmalonate-semialdehyde dehydrogenase: 120072618, 120078218. Alternatively: 3-Oxopropanoate + CoA + NADP+ <=> Acetyl-CoA + CO2 + NADPH + H+ (R00706, EC 1.2.1.18). Catalysed by malonate-semialdehyde dehydrogenase (acetylating) / methylmalonate-semialdehyde dehydrogenase: 120072618, 120078218.

## Further reactions
Propanoyl-CoA <=> Propionyladenylate. Propionyladenylate + CoA <=> AMP + Propanoyl-CoA (R00926, EC 6.2.1.1). Catalysed by acetyl-CoA synthetase: 120068313, 120086652.
Propionyladenylate <=> Propanoate. ATP + Propanoate <=> Diphosphate + Propionyladenylate (R01354, EC 6.2.1.1). Catalysed by acetyl-CoA synthetase: 120068313, 120086652.
Thiamin diphosphate + 2-Oxobutanoate => 2-(alpha-Hydroxypropyl)thiamine diphosphate. 2-Oxobutanoate + Thiamin diphosphate <=> 2-(alpha-Hydroxypropyl)thiamine diphosphate + CO2 (R10996, EC 1.2.4.4). Catalysed by 2-oxoisovalerate dehydrogenase E1 component subunit alpha: 120074774, 120075761; 2-oxoisovalerate dehydrogenase E1 component subunit beta: 120072318.
2-(alpha-Hydroxypropyl)thiamine diphosphate + Enzyme N6-(lipoyl)lysine <=> Enzyme N6-(S-propyldihydrolipoyl)lysine + Thiamin diphosphate (R10997, EC 1.2.4.4). Catalysed by 2-oxoisovalerate dehydrogenase E1 component subunit alpha: 120074774, 120075761; 2-oxoisovalerate dehydrogenase E1 component subunit beta: 120072318.
Enzyme N6-(S-propyldihydrolipoyl)lysine => Enzyme N6-(dihydrolipoyl)lysine + Propanoyl-CoA. Propanoyl-CoA + Enzyme N6-(dihydrolipoyl)lysine <=> CoA + Enzyme N6-(S-propyldihydrolipoyl)lysine (R10998, EC 2.3.1.168). Catalysed by 2-oxoisovalerate dehydrogenase E2 component (dihydrolipoyl transacylase): BCE2 (120074321).
Enzyme N6-(dihydrolipoyl)lysine => Enzyme N6-(lipoyl)lysine. Enzyme N6-(dihydrolipoyl)lysine + NAD+ <=> Enzyme N6-(lipoyl)lysine + NADH + H+ (R07618, EC 1.8.1.4). Catalysed by dihydrolipoyl dehydrogenase: 120068211, 120068470, 120082158.
Acetyl-CoA => Malonyl-CoA. ATP + Acetyl-CoA + HCO3- <=> ADP + Orthophosphate + Malonyl-CoA (R00742, EC 6.4.1.2). Catalysed by acetyl-CoA carboxylase, biotin carboxylase subunit: CAC2 (120073874); acetyl-CoA carboxylase carboxyl transferase subunit alpha: 120082850, CAC3 (120073345); acetyl-CoA carboxylase carboxyl transferase subunit beta: accD (65340036); acetyl-CoA carboxylase biotin carboxyl carrier protein: CAC1 (120080571), 120071878; acetyl-CoA carboxylase / biotin carboxylase 1: 120067234.
Malonyl-CoA => Acetyl-CoA. Malonyl-CoA <=> Acetyl-CoA + CO2 (R00233, EC 4.1.1.9). Catalysed by malonyl-CoA decarboxylase: 120082509.
(S)-Methylmalonate semialdehyde => Propanoyl-CoA. (S)-Methylmalonate semialdehyde + CoA + NAD+ <=> Propanoyl-CoA + CO2 + NADH + H+ (R00935, EC 1.2.1.27). Catalysed by malonate-semialdehyde dehydrogenase (acetylating) / methylmalonate-semialdehyde dehydrogenase: 120072618, 120078218.
Succinate <=> Succinyl-CoA. GTP + Succinate + CoA <=> GDP + Orthophosphate + Succinyl-CoA (R00432, EC 6.2.1.4). Catalysed by succinyl-CoA synthetase alpha subunit: 120083637; succinyl-CoA synthetase beta subunit: 120068435.
2-Hydroxybutanoic acid <=> 2-Oxobutanoate. 2-Hydroxybutanoic acid + NAD+ <=> 2-Oxobutanoate + NADH + H+ (R01000, EC 1.1.1.27). Catalysed by L-lactate dehydrogenase: 120092617.

The pathway described above: Propanoate metabolism - Benincasa hispida (wax gourd)
KEGG pathway bhj00640
Class: Metabolism > Carbohydrate metabolism
